Glutathione metabolism in Marinobacter salinus

Class: Sulfur metabolism. Proteins placed by automatic annotation (unreviewed entries).

Member: glutathione gamma-glutamate hydrolase (EC 3.4.19.13); gamma-glutamyltransferase (EC 2.3.2.2). Genes: BKP64_07460 (A0A1D9GK98)
  glutathione + H2O = L-cysteinylglycine + L-glutamate [RHEA:28807]
  an S-substituted glutathione + H2O = an S-substituted L-cysteinylglycine + L-glutamate [RHEA:59468]
  an N-terminal (5-L-glutamyl)-[peptide] + an alpha-amino acid = 5-L-glutamyl amino acid + an N-terminal L-alpha-aminoacyl-[peptide] [RHEA:23904]
